AGORA2 Rodentibacter pneumotropicus DSM 21403, a genome-scale metabolic model of Rodentibacter pneumotropicus DSM 21403: subsystems with one or two reactions

Benzoate degradation
1. 4-oxalocrotonate tautomerase (2HMCOXT), EC 5.3.2.6
   2-Hydroxymuconate <-> 4-Oxalocrotonate  (cytosol)
   Genes: A3GE_RS0105760

Aminobenzoate degradation
1. 4-Nitrophenyl phosphate phosphohydrolase (4NTPPH2), EC 3.1.3.1, 3.1.3.2, 3.1.3.41
   4-nitrophenyl phosphate(2-) + H2O -> H+ + phosphate + 4-Hydroxynitrobenzene, p-Nitrophenol  (cytosol)
   Genes: A3GE_RS11580 or A3GE_RS0104970 or A3GE_RS0104860

Ascorbate and aldarate metabolism
1. L-ascorbate 6-phosphate lactonase (ASCBPL), EC 3.1.1.-
   L-ascorbate-6-phosphate + H2O -> 3-keto-L-gulonate-6-phosphate + H+  (cytosol)
   Genes: A3GE_RS0108070

Nucleotide sugar metabolism
1. Glucose-1-Phosphate Thymidylyltransferase (G1PTT), EC 2.7.7.24
   dTTP + D-Glucose 1-phosphate + H+ -> dTDP-glucose(2-) + Diphosphate  (cytosol)
2. DTDPglucose 4, 6-Dehydratase (TDPGDH), EC 4.2.1.46
   dTDP-glucose(2-) -> dTDP-4-dehydro-6-deoxy-alpha-D-glucose(2-) + H2O  (cytosol)
   Genes: A3GE_RS0100685

tRNA Charging
1. glutamyl-tRNA reductase (GLUTRR), EC 1.2.1.70
   L-Glutamyl-tRNA(Glu) + H+ + NADPH -> L-Glutamate 1-semialdehyde + NADP+ + tRNA (Glu)  (cytosol)
   Genes: A3GE_RS0103775
2. Glutamyl-tRNA synthetase (GLUTRS), EC 6.1.1.17
   ATP + L-glutamate + tRNA (Glu) -> AMP + L-Glutamyl-tRNA(Glu) + Diphosphate  (cytosol)
   Genes: A3GE_RS0106015

Miscellaneous
1. Carboxylic Acid Dissociation (H2CO3D), EC 4.2.1.1
   CO2 + H2O <-> H+ + Bicarbonate  (cytosol)
   Genes: A3GE_RS0101905

Unassigned
1. Oxaloacetate Decarboxylase (OAADC), EC 1.1.1.38, 1.1.1.40, 4.1.1.-, 4.1.1.3
   H+ + Oxaloacetate -> CO2 + Pyruvate  (cytosol)
   Genes: A3GE_RS0104560 or A3GE_RS0104565 or A3GE_RS0104570
2. ATP:(R)-Glycerate 3-Phosphotransferase Ec:2.7.1.31 (r0339)
   ATP + D-glycerate -> 3-Phospho-D-glycerate + ADP + H+  (cytosol)
   Genes: A3GE_RS0105495

Oxidative phosphorylation
1. Inorganic Diphosphatase (PPA), EC 3.6.1.1
   H2O + Diphosphate -> H+ + 2 phosphate  (cytosol)
   Genes: A3GE_RS0100930

Others
1. NADPH protein-disulfide oxidoreductase (PRODTHLOX)
   NADP+ + Protein dithiol <-> H+ + NADPH + Protein disulfide  (cytosol)
   Genes: A3GE_RS0106070
2. Peptide-methionine thioredoxin-disulfide S-oxidoreductase (TRDOXOX)
   H2O + Peptide-L-methionine + Oxidized thioredoxin <-> Peptide-L-methionine (R)-S-oxide + Reduced thioredoxin  (cytosol)
   Genes: A3GE_RS0107305

Lipoate metabolism
1. RE1944 (RE1944C), EC 2.3.1.65
   ATP + Lipoate <-> lipoyl-AMP(1-) + Diphosphate  (cytosol)
   Genes: A3GE_RS0100820

Selenoamino acid metabolism
1. Selenophosphate Synthase (SELNPS), EC 2.7.9.3
   ATP + H2O + Selenide -> AMP + phosphate + Selenophosphate  (cytosol)
   Genes: A3GE_RS0109570

Naphthalene degradation
1. Acetyl-CoA:acetoacetyl-CoA transferase, alpha subunit (EC 2.8.3.8) (SNCOAT), EC 2.8.3.-
   Naphthyl-2-methyl-succinic acid + Succinyl-CoA <-> Naphthyl-2-methyl-succinyl-CoA + Succinate  (cytosol)
   Genes: A3GE_RS0106355 and unknown gene

Drug metabolism
1. NAD(P) transhydrogenase, periplasmatic (THD2pp), EC 1.6.1.1
   2 H+ [periplasm] + NADH [cytosol] + NADP+ [cytosol] -> 2 H+ [cytosol] + NAD+ [cytosol] + NADPH [cytosol]

Sulfur metabolism
1. Thiosulfate Sulfurtransferase (THSFST), EC 2.8.1.1
   hydrogen cyanide + thiosulfate(2-) <-> H+ + Sulfite + thiocyanate  (cytosol)
   Genes: A3GE_RS0110750
2. Thioredoxin reductase (EC 1.8.1.9) (TRDRr)
   H+ + NADPH + Oxidized thioredoxin <-> NADP+ + Reduced thioredoxin  (cytosol)
   Genes: A3GE_RS0109610